# Pyruvate metabolism - Porphyromonas endodontalis
KEGG pathway pend00620
Organism: Porphyromonas endodontalis (Prokaryotes > Bacteria > Bacteroidota > Porphyromonas)
Projected from a reference pathway through KEGG orthologs, so not all of it need apply to this organism.
Class: Metabolism > Carbohydrate metabolism

Pyruvate oxidation, pyruvate => acetyl-CoA (module M00307, complete in this genome)
1. Pyruvate + Thiamin diphosphate => 2-(alpha-Hydroxyethyl)thiamine diphosphate. Reaction R00014. No gene is listed for this step.
2. 2-(alpha-Hydroxyethyl)thiamine diphosphate + Enzyme N6-(lipoyl)lysine => [Dihydrolipoyllysine-residue acetyltransferase] S-acetyldihydrolipoyllysine + Thiamin diphosphate. Reaction R03270. No gene is listed for this step.
3. [Dihydrolipoyllysine-residue acetyltransferase] S-acetyldihydrolipoyllysine <=> Acetyl-CoA + Enzyme N6-(dihydrolipoyl)lysine. Reaction R02569. No gene is listed for this step.
Alternative to steps 1-3: Pyruvate => Acetyl-CoA. Pyruvate + CoA + NAD+ <=> Acetyl-CoA + CO2 + NADH + H+ (R00209, EC 1.2.1.104). Catalysed by dihydrolipoyl dehydrogenase: lpdA (LA319_05035). Alternatively: 2 Reduced ferredoxin + Acetyl-CoA + CO2 + 2 H+ <=> 2 Oxidized ferredoxin + Pyruvate + CoA (R01196, EC 1.2.7.1, 1.2.7.11). Catalysed by 2-oxoglutarate/2-oxoacid ferredoxin oxidoreductase subunit alpha: LA319_01505, LA319_00210; 2-oxoglutarate/2-oxoacid ferredoxin oxidoreductase subunit beta: LA319_01500, LA319_00200; pyruvate-ferredoxin/flavodoxin oxidoreductase: nifJ (LA319_02050). Alternatively: Pyruvate + CoA + Oxidized flavodoxin <=> Acetyl-CoA + CO2 + Reduced flavodoxin (R10866, EC 1.2.8.1). Catalysed by pyruvate-ferredoxin/flavodoxin oxidoreductase: nifJ.
4. Enzyme N6-(dihydrolipoyl)lysine <=> Enzyme N6-(lipoyl)lysine. Enzyme N6-(dihydrolipoyl)lysine + NAD+ <=> Enzyme N6-(lipoyl)lysine + NADH + H+ (R07618, EC 1.8.1.4). Catalysed by dihydrolipoyl dehydrogenase: lpdA.

Phosphate acetyltransferase-acetate kinase pathway, acetyl-CoA => acetate (module M00579, complete in this genome)
1. Acetyl-CoA <=> Acetyl phosphate. Acetyl-CoA + Orthophosphate <=> CoA + Acetyl phosphate (R00230, EC 2.3.1.8). Catalysed by phosphate acetyltransferase: pta (LA319_03255).
2. Acetyl phosphate <=> Acetate. ATP + Acetate <=> ADP + Acetyl phosphate (R00315, EC 2.7.2.1). Catalysed by acetate kinase: LA319_03260.

CAM (Crassulacean acid metabolism), light (module M00169, complete in this genome)
1. (S)-Malate <=> Pyruvate + CO2. (S)-Malate + NADP+ <=> Pyruvate + CO2 + NADPH + H+ (R00216, EC 1.1.1.40). Catalysed by malate dehydrogenase (oxaloacetate-decarboxylating)(NADP+): LA319_08850.
2. Pyruvate <=> Phosphoenolpyruvate. ATP + Pyruvate + Orthophosphate <=> AMP + Phosphoenolpyruvate + Diphosphate (R00206, EC 2.7.9.1). Catalysed by pyruvate, orthophosphate dikinase: ppdK (LA319_00915).

Further reactions
Oxaloacetate <=> (S)-Malate. (S)-Malate + NAD+ <=> Oxaloacetate + NADH + H+ (R00342, EC 1.1.1.37). Catalysed by malate dehydrogenase: LA319_01880.
Oxaloacetate <=> Phosphoenolpyruvate. ATP + Oxaloacetate <=> ADP + Phosphoenolpyruvate + CO2 (R00341, EC 4.1.1.49). Catalysed by phosphoenolpyruvate carboxykinase (ATP): pckA (LA319_04230).
Oxaloacetate => Pyruvate. Oxaloacetate + 2 Sodium cation <=> Pyruvate + CO2 + 2 Sodium cation (R12212, EC 7.2.4.2). Catalysed by carboxybiotin decarboxylase: LA319_04195.
(S)-Malate <=> Fumarate. (S)-Malate <=> Fumarate + H2O (R01082, EC 4.2.1.2). Catalysed by fumarate hydratase, class I: LA319_08530.
(R)-S-Lactoylglutathione => (R)-Lactate. (R)-S-Lactoylglutathione + H2O <=> Glutathione + (R)-Lactate (R01736, EC 3.1.2.6). Catalysed by hydroxyacylglutathione hydrolase: LA319_02225.

Modules complete in this genome
Phosphate acetyltransferase-acetate kinase pathway, acetyl-CoA => acetate (M00579)
Pyruvate oxidation, pyruvate => acetyl-CoA (M00307)
CAM (Crassulacean acid metabolism), light (M00169)
